Alpha-ribazole biosynthesis in Pseudomonas tritici

Class: Nucleoside biosynthesis. Proteins placed by automatic annotation (unreviewed entries).

Sub-pathway: alpha-ribazole from 5,6-dimethylbenzimidazole
Step 1 of 2: nicotinate-nucleotide--dimethylbenzimidazole phosphoribosyltransferase (EC 2.4.2.21). Genes: cobT (HU722_0021085, A0A8I0CU73)
  5,6-dimethylbenzimidazole + nicotinate beta-D-ribonucleotide = alpha-ribazole 5'-phosphate + nicotinate + H(+) [RHEA:11196]
